Coenzyme F0 biosynthesis in Geodermatophilus tzadiensis

Class: Cofactor biosynthesis. Proteins placed by automatic annotation (unreviewed entries).

Member: 5-amino-6-(D-ribitylamino)uracil--L-tyrosine 4-hydroxyphenyl transferase (EC 2.5.1.147); 7,8-didemethyl-8-hydroxy-5-deazariboflavin synthase (EC 4.3.1.32). Genes: LY71_102380 (A0A2T0U066)
  5-amino-6-(D-ribitylamino)uracil + L-tyrosine + S-adenosyl-L-methionine = 5-amino-5-(4-hydroxybenzyl)-6-(D-ribitylimino)-5,6-dihydrouracil + 2-iminoacetate + 5'-deoxyadenosine + L-methionine + H(+) [RHEA:55200]
  5-amino-5-(4-hydroxybenzyl)-6-(D-ribitylimino)-5,6-dihydrouracil + S-adenosyl-L-methionine = 7,8-didemethyl-8-hydroxy-5-deazariboflavin + 5'-deoxyadenosine + L-methionine + NH4(+) + H(+) [RHEA:55204]
